A KEGG organism pathway
Organism: Streptomyces cyaneochromogenes (Prokaryotes > Bacteria > Actinomycetota > Streptomyces)
The steps and any description are KEGG's general ones. This genome's genes are matched to them by orthology.

Reactions:
L-4-Hydroxyphenylglycine + L-Arginine + L-Serine => Nocardicin G. 5 ATP + 3 L-4-Hydroxyphenylglycine + L-Arginine + L-Serine + H2O <=> 5 AMP + 5 Diphosphate + Nocardicin G + L-4-Hydroxyphenylglycyl-L-arginine (R10880). Catalysed by MbtH protein: EJ357_00970, EJ357_01715, EJ357_24595, EJ357_41790.
L-Aspartate => 4-Phospho-L-aspartate. ATP + L-Aspartate <=> ADP + 4-Phospho-L-aspartate (R00480, EC 2.7.2.4). Catalysed by aspartate kinase: EJ357_25520.
Sulfate => Adenylyl sulfate. ATP + Sulfate <=> Diphosphate + Adenylyl sulfate (R00529, EC 2.7.7.4). Catalysed by sulfate adenylyltransferase subunit 1: EJ357_36450; sulfate adenylyltransferase subunit 2: cysD (EJ357_36455).
Pyruvate + L-Aspartate 4-semialdehyde => (2S,4S)-4-Hydroxy-2,3,4,5-tetrahydrodipicolinate. L-Aspartate 4-semialdehyde + Pyruvate <=> (2S,4S)-4-Hydroxy-2,3,4,5-tetrahydrodipicolinate + H2O (R10147, EC 4.3.3.7). Catalysed by 4-hydroxy-tetrahydrodipicolinate synthase: EJ357_10900, dapA (EJ357_11040), EJ357_15110, EJ357_29825, dapA (EJ357_33875).
(2S,4S)-4-Hydroxy-2,3,4,5-tetrahydrodipicolinate => 2,3,4,5-Tetrahydrodipicolinate. 2,3,4,5-Tetrahydrodipicolinate + NAD+ + H2O <=> (2S,4S)-4-Hydroxy-2,3,4,5-tetrahydrodipicolinate + NADH + H+ (R04198, EC 1.17.1.8). Catalysed by 4-hydroxy-tetrahydrodipicolinate reductase: EJ357_33850.
(2S,4S)-4-Hydroxy-2,3,4,5-tetrahydrodipicolinate => 2,3,4,5-Tetrahydrodipicolinate. 2,3,4,5-Tetrahydrodipicolinate + NADP+ + H2O <=> (2S,4S)-4-Hydroxy-2,3,4,5-tetrahydrodipicolinate + NADPH + H+ (R04199, EC 1.17.1.8). Catalysed by 4-hydroxy-tetrahydrodipicolinate reductase: EJ357_33850.
L-Tyrosine + 4-Hydroxyphenylglyoxylate => L-4-Hydroxyphenylglycine + 3-(4-Hydroxyphenyl)pyruvate. 4-Hydroxyphenylglyoxylate + L-Tyrosine <=> L-4-Hydroxyphenylglycine + 3-(4-Hydroxyphenyl)pyruvate (R06626, EC 2.6.1.103). Catalysed by (S)-3,5-dihydroxyphenylglycine transaminase: EJ357_01675.
3-(4-Hydroxyphenyl)pyruvate => (S)-4-Hydroxymandelate. 3-(4-Hydroxyphenyl)pyruvate + Oxygen <=> (S)-4-Hydroxymandelate + CO2 (R06632, EC 1.13.11.46). Catalysed by 4-hydroxymandelate synthase: hppD (EJ357_01680).
(S)-4-Hydroxymandelate => 4-Hydroxyphenylglyoxylate. (S)-4-Hydroxymandelate + Oxygen <=> 4-Hydroxyphenylglyoxylate + Hydrogen peroxide (R06633, EC 1.1.3.46). Catalysed by 4-hydroxymandelate oxidase: EJ357_01685.

Other genes on the map:
EJ357_15945: aspartate-semialdehyde dehydrogenase [K00133; EC 1.2.1.11]
EJ357_25525: aspartate-semialdehyde dehydrogenase [K00133; EC 1.2.1.11]

The pathway described above: Monobactam biosynthesis - Streptomyces cyaneochromogenes
KEGG pathway scya00261
Class: Metabolism > Biosynthesis of other secondary metabolites
